Clusters of the STRING functional association network
Organism: Oryza barthii

SAGA-type complex, and Positive regulation of histone acetylation: A0A0D3EXY5, A0A0D3FP53, A0A0D3FQB3, A0A0D3G0W8, A0A0D3G6F5, A0A0D3G6G0, A0A0D3GTF7, A0A0D3GTJ6, A0A0D3HDN8, A0A0D3HRP2, A0A0D3HTG9
Mixed, incl. DUBm complex, and Transcription initiation factor TAFII31: A0A0D3EXY5, A0A0D3FP53, A0A0D3G0W8, A0A0D3GTF7, A0A0D3HDN8
Mixed, incl. Ulp1 protease family, C-terminal catalytic domain, and Domain in FBox and BRCT domain containing plant proteins: A0A0D3F2K9, A0A0D3G109, A0A0D3G2H3, A0A0D3H4U6, A0A0D3HH97
Glycoside hydrolase, family 16, active site, and Xyloglucan:xyloglucosyl transferase activity: A0A0D3FAE7, A0A0D3FCS1, A0A0D3FJ34, A0A0D3FSA3, A0A0D3FSZ1, A0A0D3FYP9, A0A0D3FZU2, A0A0D3FZU4, A0A0D3FZU8, A0A0D3FZU9, A0A0D3G5B7, A0A0D3GG52, A0A0D3GKB3, A0A0D3GKB6, A0A0D3GKB8, A0A0D3GQZ4, A0A0D3GRA6, A0A0D3GXR2, A0A0D3GXT8, A0A0D3H6R5, A0A0D3HG87
Xyloglucan:xyloglucosyl transferase activity, and SUN domain-containing protein 1-5: A0A0D3FAE7, A0A0D3FCS1, A0A0D3FYP9, A0A0D3FZU2, A0A0D3FZU4, A0A0D3FZU8, A0A0D3FZU9, A0A0D3G5B7, A0A0D3GKB3, A0A0D3GKB6, A0A0D3GQZ4, A0A0D3GRA6, A0A0D3GXT8, A0A0D3HG87
Glycoside hydrolase, family 16, active site, and Major pollen allergen Lol pI: A0A0D3FYP9, A0A0D3FZU2, A0A0D3FZU4, A0A0D3GKB3, A0A0D3GKB6, A0A0D3HG87
Glycoside hydrolase, family 16, active site, and SUN domain-containing protein 1-5: A0A0D3FZU8, A0A0D3FZU9, A0A0D3G5B7, A0A0D3GQZ4, A0A0D3GXT8
Glycoside hydrolase, family 16, active site, and Expansin: A0A0D3FJ34, A0A0D3FSA3, A0A0D3FSZ1, A0A0D3GG52, A0A0D3GXR2
Oxylipin biosynthesis, and Allene oxide synthase activity: A0A0D3EZN6, A0A0D3F1Y3, A0A0D3F411, A0A0D3FD29, A0A0D3FEK9, A0A0D3FFP6, A0A0D3FMU6, A0A0D3FMV1, A0A0D3FMV3, A0A0D3FNU2, A0A0D3FPI0, A0A0D3FWD7, A0A0D3G5R6, A0A0D3H1Z9, A0A0D3H200, A0A0D3HI61, A0A0D3HMW3, A0A0D3HU60, A0A0D3HVN7, A0A0D3HVN9
Lipoxygenase, domain 3, and Phospholipase A2: A0A0D3EZN6, A0A0D3FEK9, A0A0D3FMU6, A0A0D3FMV1, A0A0D3FMV3, A0A0D3FNU2, A0A0D3FWD7, A0A0D3H1Z9, A0A0D3H200, A0A0D3HI61, A0A0D3HMW3, A0A0D3HU60, A0A0D3HVN9
Plant lipoxygenase, PLAT/LH2 domain: A0A0D3EZN6, A0A0D3FMV1, A0A0D3FMV3, A0A0D3FWD7, A0A0D3H1Z9
Linoleate 13S-lipoxygenase activity, and Phospholipase A2: A0A0D3FEK9, A0A0D3FNU2, A0A0D3HI61, A0A0D3HMW3, A0A0D3HVN9
Mixed, incl. Domain of unknown function DUF4408, and Glucomannan 4-beta-mannosyltransferase activity: A0A0D3FAE8, A0A0D3GQK0, A0A0D3GU87, A0A0D3GWC3, A0A0D3HU97
Mixed, incl. Golgi transport complex, and Endonuclease/Exonuclease/phosphatase family: A0A0D3F0K7, A0A0D3F9T8, A0A0D3FI63, A0A0D3FIQ7, A0A0D3GU80, A0A0D3GUZ7, A0A0D3GW65, A0A0D3GWP4, A0A0D3H1R4, A0A0D3H7W9, A0A0D3HCK5, A0A0D3HQN5
Endonuclease/Exonuclease/phosphatase family, and Blue (type 1) copper protein, binding site: A0A0D3FI63, A0A0D3FIQ7, A0A0D3GU80, A0A0D3GW65, A0A0D3H7W9, A0A0D3HCK5
Mostly uncharacterized, incl. Glutamate carboxypeptidase 2-like, and Prenylcysteine methylesterase activity: A0A0D3EJK2, A0A0D3ERQ7, A0A0D3ETT9, A0A0D3ETW1, A0A0D3EXW0, A0A0D3EYP5, A0A0D3EZE3, A0A0D3EZW3, A0A0D3F2U4, A0A0D3F8V6, A0A0D3F997, A0A0D3FCU6, A0A0D3FFX0, A0A0D3FK47, A0A0D3FQ02, A0A0D3FR36, A0A0D3FSD2, A0A0D3FV69, A0A0D3FV70, A0A0D3FY19, A0A0D3G4Q0, A0A0D3G717, A0A0D3G9T5, A0A0D3GB66, A0A0D3GD68, A0A0D3GHM7, A0A0D3GHM9, A0A0D3GKN5, A0A0D3GLT7, A0A0D3GM45, A0A0D3GNW7, A0A0D3GP66, A0A0D3GSW6, A0A0D3GVC2, A0A0D3GVU2, A0A0D3GWI8, A0A0D3H4S0, A0A0D3H7D2, A0A0D3HGV0, A0A0D3HKP7, A0A0D3HKV9, A0A0D3HLN1, A0A0D3HQI4, A0A0D3HTP8, A0A0D3HTZ3
Mostly uncharacterized, incl. Glutamate carboxypeptidase 2-like, and Prenylcysteine methylesterase activity: A0A0D3EJK2, A0A0D3ERQ7, A0A0D3ETT9, A0A0D3ETW1, A0A0D3EXW0, A0A0D3EYP5, A0A0D3EZE3, A0A0D3EZW3, A0A0D3F2U4, A0A0D3F8V6, A0A0D3F997, A0A0D3FCU6, A0A0D3FFX0, A0A0D3FK47, A0A0D3FQ02, A0A0D3FR36, A0A0D3FSD2, A0A0D3FV70, A0A0D3FY19, A0A0D3G4Q0, A0A0D3G717, A0A0D3GB66, A0A0D3GHM7, A0A0D3GHM9, A0A0D3GKN5, A0A0D3GLT7, A0A0D3GM45, A0A0D3GSW6, A0A0D3GVC2, A0A0D3GVU2, A0A0D3GWI8, A0A0D3H4S0, A0A0D3H7D2, A0A0D3HGV0, A0A0D3HKP7, A0A0D3HKV9, A0A0D3HLN1, A0A0D3HQI4, A0A0D3HTP8, A0A0D3HTZ3
Mostly uncharacterized, incl. Glutamate carboxypeptidase 2-like, and Prenylcysteine methylesterase activity: A0A0D3EJK2, A0A0D3ERQ7, A0A0D3ETT9, A0A0D3ETW1, A0A0D3EXW0, A0A0D3EYP5, A0A0D3EZE3, A0A0D3EZW3, A0A0D3F2U4, A0A0D3F8V6, A0A0D3F997, A0A0D3FCU6, A0A0D3FFX0, A0A0D3FQ02, A0A0D3FSD2, A0A0D3G4Q0, A0A0D3G717, A0A0D3GB66, A0A0D3GHM9, A0A0D3GKN5, A0A0D3GLT7, A0A0D3GM45, A0A0D3GSW6, A0A0D3GVC2, A0A0D3GVU2, A0A0D3GWI8, A0A0D3H4S0, A0A0D3HGV0, A0A0D3HKP7, A0A0D3HKV9, A0A0D3HLN1, A0A0D3HQI4, A0A0D3HTP8, A0A0D3HTZ3
Mixed, incl. Calmodulin binding protein PICBP-like, and Malaria: A0A0D3EXW0, A0A0D3EYP5, A0A0D3EZE3, A0A0D3EZW3, A0A0D3F2U4, A0A0D3F997, A0A0D3FFX0, A0A0D3G4Q0, A0A0D3G717, A0A0D3GLT7, A0A0D3GM45, A0A0D3GVC2, A0A0D3H4S0, A0A0D3HGV0, A0A0D3HKP7, A0A0D3HKV9, A0A0D3HLN1, A0A0D3HTP8, A0A0D3HTZ3
Mostly uncharacterized, incl. Leghaemoglobin, iron-binding site, and Calmodulin binding protein PICBP-like: A0A0D3EXW0, A0A0D3EYP5, A0A0D3EZE3, A0A0D3F997, A0A0D3FFX0, A0A0D3GVC2, A0A0D3HGV0, A0A0D3HKP7, A0A0D3HKV9, A0A0D3HLN1, A0A0D3HTZ3
Mixed, incl. Calmodulin binding protein PICBP-like, and ESC/E(Z) complex: A0A0D3EYP5, A0A0D3EZE3, A0A0D3GVC2, A0A0D3HGV0, A0A0D3HLN1, A0A0D3HTZ3
Mixed, incl. Zn_pept, and Calmodulin binding protein PICBP-like: A0A0D3EZW3, A0A0D3G4Q0, A0A0D3G717, A0A0D3GM45, A0A0D3H4S0, A0A0D3HTP8
Mixed, incl. Glutamate carboxypeptidase 2-like, and SAM-dependent methyltransferase DRM: A0A0D3EJK2, A0A0D3ETT9, A0A0D3ETW1, A0A0D3F8V6, A0A0D3FCU6, A0A0D3FQ02, A0A0D3GHM9, A0A0D3GSW6, A0A0D3GVU2, A0A0D3GWI8, A0A0D3HQI4
Glutamate carboxypeptidase 2-like, and SAM-dependent methyltransferase DRM: A0A0D3ETT9, A0A0D3ETW1, A0A0D3F8V6, A0A0D3FCU6, A0A0D3GWI8, A0A0D3HQI4
Mixed, incl. No apical meristem-associated, C-terminal domain, and SPARK domain: A0A0D3F1J3, A0A0D3F587, A0A0D3G4D9, A0A0D3G7T9, A0A0D3GMM9
Mixed, incl. Glycosyl transferase family 2, and Expansin: A0A0D3G065, A0A0D3G2Q9, A0A0D3GY10, A0A0D3HD50, A0A0D3HE28
Acid phosphatase, class B-like, and Transcription factor bHLH92/bHLH041-like: A0A0D3EKN5, A0A0D3G455, A0A0D3G456, A0A0D3G457, A0A0D3HGU8
Mixed, incl. Organic solute transporter Ostalpha, and poly(A) binding: A0A0D3F6P5, A0A0D3F8Q0, A0A0D3FAR3, A0A0D3GFE1, A0A0D3H458, A0A0D3H6H9
Regulation of cell morphogenesis involved in differentiation, and Structural constituent of cell wall: A0A0D3EKT1, A0A0D3EQZ9, A0A0D3GC85, A0A0D3H8D3, A0A0D3HVF5
Pectin lyase fold: A0A0D3EK53, A0A0D3ELV7, A0A0D3EN13, A0A0D3EN15, A0A0D3EPY1, A0A0D3ERE1, A0A0D3ERL5, A0A0D3ETW0, A0A0D3EUX4, A0A0D3EUX6, A0A0D3EVZ7, A0A0D3EX94, A0A0D3F2F5, A0A0D3FFH7, A0A0D3FHF6, A0A0D3FS84, A0A0D3G5K5, A0A0D3G6L9, A0A0D3G9X3, A0A0D3GCQ9, A0A0D3GCR1, A0A0D3GCS0, A0A0D3GDR3, A0A0D3GI52, A0A0D3GNJ5, A0A0D3GNK0, A0A0D3GNK1, A0A0D3GTC6, A0A0D3GUX3, A0A0D3GXI6, A0A0D3GYG6, A0A0D3H9M9, A0A0D3HEC7, A0A0D3HJ56, A0A0D3HK53, A0A0D3HK54, A0A0D3HPZ7, A0A0D3HVR6
Pectin catabolic process, and Polygalacturonase activity: A0A0D3EK53, A0A0D3ELV7, A0A0D3EN13, A0A0D3EN15, A0A0D3EPY1, A0A0D3ERE1, A0A0D3ERL5, A0A0D3ETW0, A0A0D3EUX4, A0A0D3EUX6, A0A0D3EVZ7, A0A0D3EX94, A0A0D3FFH7, A0A0D3FHF6, A0A0D3FS84, A0A0D3G5K5, A0A0D3G6L9, A0A0D3G9X3, A0A0D3GCQ9, A0A0D3GCR1, A0A0D3GCS0, A0A0D3GDR3, A0A0D3GI52, A0A0D3GNJ5, A0A0D3GNK0, A0A0D3GNK1, A0A0D3GTC6, A0A0D3GXI6, A0A0D3GYG6, A0A0D3HEC7, A0A0D3HK53, A0A0D3HK54, A0A0D3HPZ7
Pectin lyase family, and Pectinesterase, Asp active site: A0A0D3EK53, A0A0D3ELV7, A0A0D3EN13, A0A0D3EN15, A0A0D3EPY1, A0A0D3ERE1, A0A0D3ETW0, A0A0D3EUX4, A0A0D3EUX6, A0A0D3EVZ7, A0A0D3EX94, A0A0D3FFH7, A0A0D3FS84, A0A0D3G5K5, A0A0D3G6L9, A0A0D3G9X3, A0A0D3GCQ9, A0A0D3GI52, A0A0D3GNJ5, A0A0D3GNK1, A0A0D3GTC6, A0A0D3GYG6, A0A0D3HEC7, A0A0D3HK53, A0A0D3HK54, A0A0D3HPZ7
Pectate lyase, and Pectinesterase, Asp active site: A0A0D3EK53, A0A0D3EN13, A0A0D3ERE1, A0A0D3ETW0, A0A0D3G5K5, A0A0D3G6L9, A0A0D3G9X3, A0A0D3GI52, A0A0D3GNJ5, A0A0D3GTC6, A0A0D3GYG6, A0A0D3HEC7, A0A0D3HK53
Pectate lyase activity, and Pectinesterase, Asp active site: A0A0D3EN13, A0A0D3ERE1, A0A0D3ETW0, A0A0D3HEC7, A0A0D3HK53
Amb_all, and Pectinesterase, Asp active site: A0A0D3EK53, A0A0D3G5K5, A0A0D3G6L9, A0A0D3GNJ5, A0A0D3GTC6, A0A0D3GYG6
AmbAllergen, and Pectinesterase, Tyr active site: A0A0D3ELV7, A0A0D3EUX6, A0A0D3EVZ7, A0A0D3EX94, A0A0D3GCQ9
Mixed, incl. TNP1/EN/SPM transposase, and Glycosyl transferase family 2: A0A0D3FSC4, A0A0D3H3E0, A0A0D3H731, A0A0D3HH55, A0A0D3HKH2
Beta-D-xylosidase, and Glycoside hydrolase, family 28: A0A0D3EMU8, A0A0D3EPJ8, A0A0D3EPZ9, A0A0D3F079, A0A0D3F1Z9, A0A0D3FJ35, A0A0D3FQG4, A0A0D3FY94, A0A0D3G0S1, A0A0D3G4R8, A0A0D3GAC5, A0A0D3GAC7, A0A0D3GGQ8, A0A0D3GHL4, A0A0D3GHL6, A0A0D3GHL7, A0A0D3GIL9, A0A0D3GNJ8, A0A0D3GP45, A0A0D3GZ04, A0A0D3HKP1, A0A0D3HKP2, A0A0D3HKS7, A0A0D3HKT0, A0A0D3HPT2, A0A0D3HQ54
Beta-D-xylosidase, and Glycoside hydrolase, family 28: A0A0D3EMU8, A0A0D3EPJ8, A0A0D3EPZ9, A0A0D3F079, A0A0D3FJ35, A0A0D3FQG4, A0A0D3FY94, A0A0D3G0S1, A0A0D3G4R8, A0A0D3GAC5, A0A0D3GAC7, A0A0D3GGQ8, A0A0D3GHL6, A0A0D3GIL9, A0A0D3GNJ8, A0A0D3GZ04, A0A0D3HKP1, A0A0D3HKP2, A0A0D3HKS7, A0A0D3HQ54
Glycoside hydrolase, family 28, and Beta-D-xylosidase: A0A0D3EMU8, A0A0D3EPJ8, A0A0D3EPZ9, A0A0D3F079, A0A0D3FJ35, A0A0D3FQG4, A0A0D3G0S1, A0A0D3GAC5, A0A0D3GAC7, A0A0D3GGQ8, A0A0D3GIL9, A0A0D3GNJ8, A0A0D3GZ04, A0A0D3HKP2
